Protoheme biosynthesis in Streptomyces lonarensis

Class: Porphyrin-containing compound metabolism. Proteins placed by automatic annotation (unreviewed entries).

Member: coproporphyrinogen III oxidase (coproporphyrin-forming) (EC 1.3.3.15). Genes: hemG (HCN56_14930, A0A7X6D265)
  coproporphyrinogen III + 3 O2 = coproporphyrin III + 3 H2O2 [RHEA:43436]
Member: coproporphyrin ferrochelatase (EC 4.99.1.9). Genes: cpfC (HCN56_02450, A0A7X6HXT4)
  Fe-coproporphyrin III + 2 H(+) = coproporphyrin III + Fe(2+) [RHEA:49572]
